Organism: Cordyceps fumosorosea ARSEF 2679. Proteins placed by automatic annotation (unreviewed entries).

Member: D-arabinono-1,4-lactone oxidase (EC 1.1.3.37). Genes: ISF_07774 (A0A167NL09)
  D-arabinono-1,4-lactone + O2 = dehydro-D-arabinono-1,4-lactone + H2O2 + H(+) [RHEA:23756]

Pathway: L-ascorbate biosynthesis (cofactor biosynthesis) in Cordyceps fumosorosea ARSEF 2679.
